Organism: Plasticicumulans acidivorans. Proteins placed by automatic annotation (unreviewed entries).

Sub-pathway: acetyl-CoA from acetate
Step 1 of 2: acetate kinase (EC 2.7.2.1). Genes: ackA (C7443_105298, A0A317MVV1)
  acetate + ATP = acetyl phosphate + ADP [RHEA:11352]

Pathway: acetyl-CoA biosynthesis (metabolic intermediate biosynthesis) in Plasticicumulans acidivorans.
